# Amino acid metabolism > amino acid degradation > branched-chain amino acids > valine > methylmalonate-semialdehyde dehydrogenase (MMSD)

Organism: Glycine max
Source: MapMan bin assignment (MapMan store resource 533)

Genes assigned to this bin (5):
- ALDH6B1 (putative methylmalonate-semialdehyde dehydrogenase [acylating], mitochondrial)
- ALDH6B2 (putative methylmalonate-semialdehyde dehydrogenase [acylating], mitochondrial)
- ALDH6B3 (putative methylmalonate-semialdehyde dehydrogenase [acylating])
- glyma.13g255700
- LOC100796803 (methylmalonate-semialdehyde dehydrogenase [acylating], mitochondrial)

Identifier: 4.6.7.6.2
Parent bin: Amino acid metabolism > amino acid degradation > branched-chain amino acids > valine
